A KEGG organism pathway
Organism: Leclercia sp. W17 (Prokaryotes > Bacteria > Enterobacteria > Leclercia)
Genes are placed on KEGG's reference pathway by orthology. The organism may not use every step.

Reaction sequence 1 (genes listed for only part of it)
Step 1: Pyruvate => (R)-2-Methylmalate. Reaction R07399. No gene is listed for this step.
Step 2: (R)-2-Methylmalate <=> 2-Methylmaleate. (R)-2-Methylmalate <=> 2-Methylmaleate + H2O (R03896, EC 4.2.1.35). Catalysed by 3-isopropylmalate/(R)-2-methylmalate dehydratase large subunit: leuC (DVA44_20240); 3-isopropylmalate/(R)-2-methylmalate dehydratase small subunit: leuD (DVA44_20245).
Step 3: 2-Methylmaleate <=> D-erythro-3-Methylmalate. 2-Methylmaleate + H2O <=> D-erythro-3-Methylmalate (R03898, EC 4.2.1.35). Catalysed by 3-isopropylmalate/(R)-2-methylmalate dehydratase large subunit: leuC; 3-isopropylmalate/(R)-2-methylmalate dehydratase small subunit: leuD.
Step 4: D-erythro-3-Methylmalate <=> 2-Oxobutanoate. 2-Oxobutanoate + CO2 + NADH + H+ <=> D-erythro-3-Methylmalate + NAD+ (R00994, EC 1.1.1.85). Catalysed by 3-isopropylmalate dehydrogenase: leuB (DVA44_20235).

Further reactions
Pyruvate => (S)-2-Acetolactate. (S)-2-Acetolactate + CO2 <=> 2 Pyruvate (R00226, EC 2.2.1.6). Catalysed by acetolactate synthase I/II/III large subunit: DVA44_00150, DVA44_04060, DVA44_20215, DVA44_22915; acetolactate synthase I/III small subunit: DVA44_00155, DVA44_20210; acetolactate synthase II small subunit: DVA44_22910.
Itaconate <=> Itaconyl-CoA. ATP + Itaconate + CoA <=> ADP + Orthophosphate + Itaconyl-CoA (R02404, EC 6.2.1.5). Catalysed by succinyl-CoA synthetase alpha subunit: DVA44_17195; succinyl-CoA synthetase beta subunit: DVA44_17200.

Name of this pathway: C5-Branched dibasic acid metabolism - Leclercia sp. W17
KEGG pathway lee00660
Class: Metabolism > Carbohydrate metabolism
